A KEGG organism pathway
Organism: Acinetobacter dispersus (Prokaryotes > Bacteria > other Gammaproteobacteria > Acinetobacter)
Genes are placed on KEGG's reference pathway by orthology. The organism may not use every step.
Only part of this genome's gene assignments is listed here.

## Reaction sequence 1
1. Acetyl-CoA <=> Acetyl phosphate. Acetyl-CoA + Orthophosphate <=> CoA + Acetyl phosphate (R00230, EC 2.3.1.8). Catalysed by phosphate acetyltransferase: FPL17_16930.
2. Acetyl phosphate <=> Acetate. ATP + Acetate <=> ADP + Acetyl phosphate (R00315, EC 2.7.2.1). Catalysed by acetate kinase: FPL17_16935.

## Reaction sequence 2 (genes listed for only part of it)
1. Acetyl-CoA => Pyruvate. Reaction R01196 or R10866.
2. Pyruvate => Phosphoenolpyruvate. ATP + Pyruvate + H2O <=> AMP + Phosphoenolpyruvate + Orthophosphate (R00199, EC 2.7.9.2). Catalysed by pyruvate, water dikinase: ppsA (FPL17_07730).
3. Phosphoenolpyruvate => Oxaloacetate. Orthophosphate + Oxaloacetate <=> H2O + Phosphoenolpyruvate + CO2 (R00345, EC 4.1.1.31). Catalysed by phosphoenolpyruvate carboxylase: FPL17_14555.
4. Oxaloacetate => (S)-Malate. (S)-Malate + NAD+ <=> Oxaloacetate + NADH + H+ (R00342, EC 1.1.1.37). Catalysed by malate dehydrogenase: FPL17_11785.
5. (S)-Malate <=> Fumarate. (S)-Malate <=> Fumarate + H2O (R01082, EC 4.2.1.2). Catalysed by fumarate hydratase, class I: FPL17_16910; fumarate hydratase, class II: fumC (FPL17_06140).
6. Fumarate <=> Succinate. Quinone + Succinate <=> Hydroquinone + Fumarate (R02164, EC 1.3.5.1). Catalysed by succinate dehydrogenase flavoprotein subunit: FPL17_18830; succinate dehydrogenase iron-sulfur subunit: FPL17_18835; succinate dehydrogenase cytochrome b subunit: sdhC (FPL17_18820); succinate dehydrogenase membrane anchor subunit: sdhD (FPL17_18825).
7. Succinate => Succinyl-CoA. ATP + Succinate + CoA <=> ADP + Orthophosphate + Succinyl-CoA (R00405, EC 6.2.1.5). Catalysed by succinyl-CoA synthetase alpha subunit: sucD (FPL17_18865); succinyl-CoA synthetase beta subunit: sucC (FPL17_18860).
8. Succinyl-CoA => 2-Oxoglutarate. Reaction R01197.
9. 2-Oxoglutarate => Isocitrate. Isocitrate + NADP+ <=> 2-Oxoglutarate + CO2 + NADPH + H+ (R00267, EC 1.1.1.42). Catalysed by isocitrate dehydrogenase: FPL17_00625, FPL17_00640.
10. Isocitrate => cis-Aconitate. Isocitrate <=> cis-Aconitate + H2O (R01900, EC 4.2.1.3). Catalysed by aconitate hydratase: acnA (FPL17_11385); aconitate hydratase 2 / 2-methylisocitrate dehydratase: FPL17_03570.
11. cis-Aconitate => Citrate. Citrate <=> cis-Aconitate + H2O (R01325, EC 4.2.1.3). Catalysed by aconitate hydratase: acnA; aconitate hydratase 2 / 2-methylisocitrate dehydratase: FPL17_03570.
12. Citrate => (3S)-Citryl-CoA. Reaction R01322.
13. (3S)-Citryl-CoA => Oxaloacetate + Acetyl-CoA. Reaction R00354.

## Further reactions
  Acetyl-CoA => Malonyl-CoA. ATP + Acetyl-CoA + HCO3- <=> ADP + Orthophosphate + Malonyl-CoA (R00742, EC 6.4.1.2). Catalysed by acetyl-CoA carboxylase, biotin carboxylase subunit: accC (FPL17_06410); acetyl-CoA carboxylase carboxyl transferase subunit alpha: FPL17_11095; acetyl-CoA carboxylase carboxyl transferase subunit beta: FPL17_17830; acetyl-CoA carboxylase biotin carboxyl carrier protein: accB (FPL17_06405).
  Acetoacetyl-CoA => Acetyl-CoA. 2 Acetyl-CoA <=> CoA + Acetoacetyl-CoA (R00238, EC 2.3.1.9). Catalysed by acetyl-CoA C-acetyltransferase: FPL17_07330, FPL17_17920, FPL17_17985.
  10-Formyltetrahydrofolate => 5,10-Methenyltetrahydrofolate. 5,10-Methenyltetrahydrofolate + H2O <=> 10-Formyltetrahydrofolate + H+ (R01655, EC 3.5.4.9). Catalysed by methylenetetrahydrofolate dehydrogenase (NADP+) / methenyltetrahydrofolate cyclohydrolase: folD (FPL17_00380).
  5,10-Methenyltetrahydrofolate => 5,10-Methylenetetrahydrofolate. 5,10-Methylenetetrahydrofolate + NADP+ <=> 5,10-Methenyltetrahydrofolate + NADPH (R01220, EC 1.5.1.5). Catalysed by methylenetetrahydrofolate dehydrogenase (NADP+) / methenyltetrahydrofolate cyclohydrolase: folD.
  5,10-Methylenetetrahydrofolate => 5-Methyltetrahydrofolate. 5-Methyltetrahydrofolate + NAD+ <=> 5,10-Methylenetetrahydrofolate + NADH + H+ (R07168, EC 1.5.1.54). Catalysed by methylenetetrahydrofolate reductase (NADH): metF (FPL17_08035).
  Acetate => Acetyl-CoA. ATP + Acetate + CoA <=> AMP + Diphosphate + Acetyl-CoA (R00235, EC 6.2.1.1). Catalysed by acetyl-CoA synthetase: FPL17_13730, acs (FPL17_15245).

This pathway is Carbon fixation pathways in prokaryotes - Acinetobacter dispersus.
KEGG pathway ads00720
Class: Metabolism > Energy metabolism

## Modules complete in this genome
  Phosphate acetyltransferase-acetate kinase pathway, acetyl-CoA => acetate (M00579)
